Pathway: Alanine, aspartate and glutamate metabolism - Homarus americanus (American lobster)
KEGG pathway hame00250
Organism: Homarus americanus (American lobster) (Eukaryotes > Animals > other Arthropods > Crustaceans)
Projected from a reference pathway through KEGG orthologs, so not all of it need apply to this organism.
Class: Metabolism > Amino acid metabolism

[GABA (gamma-Aminobutyrate) shunt (module M00027, complete in this genome)]
Step 1: L-Glutamate => 4-Aminobutanoate. L-Glutamate <=> 4-Aminobutanoate + CO2 (R00261, EC 4.1.1.15). Catalysed by glutamate decarboxylase: Gad1 (121861998).
Step 2: 4-Aminobutanoate <=> Succinate semialdehyde. 4-Aminobutanoate + 2-Oxoglutarate <=> Succinate semialdehyde + L-Glutamate (R01648, EC 2.6.1.19). Catalysed by 4-aminobutyrate aminotransferase / (S)-3-amino-2-methylpropionate transaminase: Gabat (121872008).
Step 3: Succinate semialdehyde => Succinate. Succinate semialdehyde + NAD+ + H2O <=> Succinate + NADH + H+ (R00713, EC 1.2.1.24). Catalysed by succinate-semialdehyde dehydrogenase: Ssadh (121858314), 121879299.

[Further reactions]
  L-Glutamate <=> Ammonia + 2-Oxoglutarate. L-Glutamate + NAD+ + H2O <=> 2-Oxoglutarate + Ammonia + NADH + H+ (R00243, EC 1.4.1.3). Catalysed by glutamate dehydrogenase (NAD(P)+): Gdh (121870070).
  L-Glutamine + 2-Oxoglutarate => L-Glutamate. 2 L-Glutamate + NAD+ <=> L-Glutamine + 2-Oxoglutarate + NADH + H+ (R00093, EC 1.4.1.14). Catalysed by glutamate synthase (NADH): 121879794.
  L-Glutamate <=> Ammonia + 2-Oxoglutarate. L-Glutamate + NADP+ + H2O <=> 2-Oxoglutarate + Ammonia + NADPH + H+ (R00248, EC 1.4.1.3). Catalysed by glutamate dehydrogenase (NAD(P)+): Gdh.
  L-Glutamate => L-Glutamine. ATP + L-Glutamate + Ammonia <=> ADP + Orthophosphate + L-Glutamine (R00253, EC 6.3.1.2). Catalysed by glutamine synthetase: 121864938, 121864939, 121864940.
  L-Glutamine => Ammonia + L-Glutamate. L-Glutamine + H2O <=> L-Glutamate + Ammonia (R00256, EC 3.5.1.2). Catalysed by glutaminase: 121868529, 121878684.
  2-Oxoglutaramate => 2-Oxoglutarate. 2-Oxoglutaramate + H2O <=> 2-Oxoglutarate + Ammonia (R00269, EC 3.5.1.3). Catalysed by omega-amidase: 121871907.
  L-Glutamine => D-Glucosamine 6-phosphate. L-Glutamine + D-Fructose 6-phosphate <=> L-Glutamate + D-Glucosamine 6-phosphate (R00768, EC 2.6.1.16). Catalysed by glutamine---fructose-6-phosphate transaminase (isomerizing): 121867915.
  L-Glutamine => 5-Phosphoribosylamine. 5-Phosphoribosylamine + Diphosphate + L-Glutamate <=> L-Glutamine + 5-Phospho-alpha-D-ribose 1-diphosphate + H2O (R01072, EC 2.4.2.14). Catalysed by amidophosphoribosyltransferase: 121865980.
  (S)-1-Pyrroline-5-carboxylate <=> L-Glutamate. (S)-1-Pyrroline-5-carboxylate + NAD+ + 2 H2O <=> L-Glutamate + NADH + H+ (R00707, EC 1.2.1.88). Catalysed by 1-pyrroline-5-carboxylate dehydrogenase: P5CDh1 (121876788).
  (S)-1-Pyrroline-5-carboxylate <=> L-Glutamate. (S)-1-Pyrroline-5-carboxylate + NADP+ + 2 H2O <=> L-Glutamate + NADPH + H+ (R00708, EC 1.2.1.88). Catalysed by 1-pyrroline-5-carboxylate dehydrogenase: P5CDh1.
  L-Alanine <=> Pyruvate. L-Alanine + 2-Oxoglutarate <=> Pyruvate + L-Glutamate (R00258, EC 2.6.1.2). Catalysed by alanine transaminase: 121879941.
  L-Alanine => Pyruvate. L-Alanine + Glyoxylate <=> Pyruvate + Glycine (R00369, EC 2.6.1.44). Catalysed by alanine-glyoxylate transaminase / (R)-3-amino-2-methylpropionate-pyruvate transaminase: 121873292.
  2-Oxosuccinamate => Oxaloacetate. 2-Oxosuccinamate + H2O <=> Oxaloacetate + Ammonia (R00348, EC 3.5.1.3). Catalysed by omega-amidase: 121871907.
  L-Aspartate <=> Oxaloacetate. L-Aspartate + 2-Oxoglutarate <=> Oxaloacetate + L-Glutamate (R00355, EC 2.6.1.1). Catalysed by aspartate aminotransferase, cytoplasmic: Got1 (121870804); aspartate aminotransferase, mitochondrial: Got2 (121872056).
  D-Aspartate => Oxaloacetate. D-Aspartate + H2O + Oxygen <=> Oxaloacetate + Ammonia + Hydrogen peroxide (R00359, EC 1.4.3.1). Catalysed by D-aspartate oxidase: 121866475, Daao1 (121879920).
  L-Asparagine => L-Aspartate. L-Asparagine + H2O <=> L-Aspartate + Ammonia (R00485, EC 3.5.1.1). Catalysed by L-asparaginase / beta-aspartyl-peptidase: 121874190.
  L-Aspartate => N6-(1,2-Dicarboxyethyl)-AMP. GTP + IMP + L-Aspartate <=> GDP + Orthophosphate + N6-(1,2-Dicarboxyethyl)-AMP (R01135, EC 6.3.4.4). Catalysed by adenylosuccinate synthase: Adss (121872681).
  N6-(1,2-Dicarboxyethyl)-AMP => Fumarate. N6-(1,2-Dicarboxyethyl)-AMP <=> Fumarate + AMP (R01083, EC 4.3.2.2). Catalysed by adenylosuccinate lyase: Adsl (121861301).
  L-Aspartate => N-(L-Arginino)succinate. ATP + L-Citrulline + L-Aspartate <=> AMP + Diphosphate + N-(L-Arginino)succinate (R01954, EC 6.3.4.5). Catalysed by argininosuccinate synthase: Ass (121874201).
  N-(L-Arginino)succinate => Fumarate. N-(L-Arginino)succinate <=> Fumarate + L-Arginine (R01086, EC 4.3.2.1). Catalysed by argininosuccinate lyase: Argl (121853731).

[Modules complete in this genome]
  GABA (gamma-Aminobutyrate) shunt (M00027)
